AGORA2 Actinomyces cardiffensis F0333: Cell wall biosynthesis
Organism: Actinomyces cardiffensis F0333
51 reactions and 19 genes.

reaction | equation | compartment | EC | gene rule | PMID
R07384 | CMP + 2 H+ + Plasmenylethanolamine <-> 1-Alkenyl-2-acylglycerol + CDP-ethanolamine(1-) | cytosol | - | g.32379.CDS.175 | -
CDP-glycerol polyglycerophosphate glycerophosphotransferase | N-Acetyl-beta-D-mannosaminyl-1,4-N-acetyl-D- glucosaminyldiphosphoundecaprenol + 45 CDPglycerol <-> 45 CMP + 45 H+ + Prenol-45n teichoic acid | cytosol | - | - | -
D-alanine-polyphosphoribitol ligase | 45 D-alanine + 45 ATP + Prenol-45n teichoic acid -> 45 AMP + 45 H2O + 45 Diphosphate + Prenol-45n teichoic acid-alanine substituted | cytosol | - | - | -
Teichoic acid D-alanine substituted export | Peptidoglycan polymer (n-1 subunits) + Prenol-45n teichoic acid-alanine substituted <-> glycerol teichoic acid (n=45), linked, D-ala substituted + Undecaprenyl phosphate | cytosol | - | unknown gene and g.32379.CDS.402 | -
UDP-N-acetylglucosamine:undecaprenylphosphate N-acetylglucosamine -1-phosphate transferase | UDP-N-acetyl-alpha-D-glucosamine(2-) + Undecaprenyl phosphate -> UMP + Undecaprenyl diphospho N-acetyl-glucosamine | cytosol | 2.7.8.33 | g.32379.CDS.1016 | -
Minor teichoic acid synthesis (n=30) | H2O + 30 UDP-N-acetyl-D-galactosamine(2-) + 30 UDPglucose <-> minor teichoic acid (acetylgalactosamine glucose phosphate, n=30) + 30 UDP + 30 UMP | cytosol | - | - | -
phospho-N-acetylmuramoyl-pentapeptide-transferase (gamma-glutamate) | UDP-N-acetylmuramoyl-L-alanyl-gamma-D-glutamyl-L-lysyl-D-alanyl-D-alanine + Undecaprenyl phosphate -> Undecaprenyl-diphospho-N-acetylmuramoyl-L-alanyl-gamma-D-glutamyl-L-lysyl-D-alanyl-D-alanine + UMP | cytosol | 2.7.8.13 | g.32379.CDS.175 | -
UDP-N-acetylglucosamine-N-acetylmuramyl-(pentapeptide)pyrophosphoryl-undecaprenol N-acetylglucosamine transferase | Undecaprenyl-diphospho-N-acetylmuramoyl-L-alanyl-gamma-D-glutamyl-L-lysyl-D-alanyl-D-alanine + UDP-N-acetyl-alpha-D-glucosamine(2-) -> H+ + Undecaprenyl-diphospho-N-acetylmuramoyl-(N-acetylglucosamine)-L-alanyl-gamma-D-glutamyl-L-lysyl-D-alanyl-D-alanine + UDP | cytosol | 2.4.1.227 | g.32379.CDS.136 | -
glutamine synthetase (uaaGgla) | ATP + Ammonium + Undecaprenyl-diphospho-N-acetylmuramoyl-(N-acetylglucosamine)-L-alanyl-gamma-D-glutamyl-L-lysyl-D-alanyl-D-alanine -> ADP + H+ + phosphate + Undecaprenyl-diphospho-N-acetylmuramoyl-(N-acetylglucosamine)-L-alanyl-D-isoglutaminyl-L-lysyl-D-alanyl-D-alanine | cytosol | 6.3.1.2 | g.32379.CDS.1530 or g.32379.CDS.1556 | -
phospho-N-acetylmuramoyl-pentapeptide-transferase (meso-2,6-diaminopimelate) | Undecaprenyl phosphate + UDP-N-acetylmuramoyl-L-alanyl-D-glutamyl-meso-2,6-diaminopimeloyl-D-alanyl-D-alanine -> Undecaprenyl-diphospho-N-acetylmuramoyl-L-alanyl-D-glutamyl-meso-2,6-diaminopimeloyl-D-alanyl-D-alanine + UMP | cytosol | 2.7.8.13 | g.32379.CDS.175 | -
UDP-N-acetylglucosamine-N-acetylmuramyl-(pentapeptide)pyrophosphoryl-undecaprenol N-acetylglucosamine transferase | UDP-N-acetyl-alpha-D-glucosamine(2-) + Undecaprenyl-diphospho-N-acetylmuramoyl-L-alanyl-D-glutamyl-meso-2,6-diaminopimeloyl-D-alanyl-D-alanine -> H+ + Undecaprenyl-diphospho-N-acetylmuramoyl-(N-acetylglucosamine)-L-ala-D-glu-meso-2,6-diaminopimeloyl-D-ala-D-ala + UDP | cytosol | 2.4.1.227 | g.32379.CDS.136 | -
glutamine synthetase (uaagmda) | ATP + Ammonium + Undecaprenyl-diphospho-N-acetylmuramoyl-(N-acetylglucosamine)-L-ala-D-glu-meso-2,6-diaminopimeloyl-D-ala-D-ala -> ADP + H+ + phosphate + Undecaprenyl-diphospho-N-acetylmuramoyl-(N-acetylglucosamine)-L-alanyl-D-glutaminyl-meso-2,6-diaminopimeloyl-D-alanyl-D-alanine | cytosol | 6.3.1.2 | g.32379.CDS.1556 or g.32379.CDS.1530 | -
Peptidoglycan subunit synthesis | Peptidoglycan polymer (n-1 subunits) + H+ + Undecaprenyl-diphospho-N-acetylmuramoyl-(N-acetylglucosamine)-L-ala-D-glu-meso-2,6-diaminopimeloyl-D-ala-D-ala -> Peptidoglycan polymer (n subunits) + CO2 + Undecaprenyl diphosphate | cytosol | - | g.32379.CDS.576 or g.32379.CDS.609 | -
undecaprenyl-diphosphatase | H2O + Undecaprenyl diphosphate -> H+ + phosphate + Undecaprenyl phosphate | cytosol | 3.6.1.27 | g.32379.CDS.1412 | -
Teichoic acid glucose substituted export | Peptidoglycan polymer (n-1 subunits) + Prenol-45n teichoic acid-glucose substituted <-> glycerol teichoic acid (n=45), linked, glucose substituted + Undecaprenyl phosphate | cytosol | - | g.32379.CDS.402 and unknown gene | -
Teichoic acid unsubstituted export | Peptidoglycan polymer (n-1 subunits) + Prenol-45n teichoic acid <-> glycerol teichoic acid (n=45), linked, unsubstituted + Undecaprenyl phosphate | cytosol | - | unknown gene and g.32379.CDS.402 | -
Polyglycerol-phosphate alpha-glucosyltransferase | Prenol-45n teichoic acid + 45 UDPglucose <-> 45 H+ + Prenol-45n teichoic acid-glucose substituted + 45 UDP | cytosol | - | - | -
Ethanolamine ammonia-lyase | Ethanolamine -> Acetaldehyde + Ammonium | cytosol | 4.3.1.7 | g.32379.CDS.836 | -
glucosamine-1-phosphate N-acetyltransferase | Acetyl-CoA + D-Glucosamine 1-phosphate -> N-Acetyl-D-glucosamine 1-phosphate + CoA + H+ | cytosol | 2.3.1.157 | 888050.3.1819_5_4.peg | -
glutamine synthetase (uaaAgld) | ATP + Ammonium + Undecaprenyl-diphospho-N-acetylmuramoyl-(N-acetylglucosamine)-L-alanyl-D-glutamyl-L-lysyl-D-alanyl-D-alanine -> ADP + H+ + phosphate + Undecaprenyl-diphospho-N-acetylmuramoyl-(N-acetylglucosamine)-L-alanyl-D-glutaminyl-L-lysyl-D-alanyl-D-alanine | cytosol | 6.3.1.2 | g.32379.CDS.1556 or g.32379.CDS.1530 | -
isoheptadecanoyl-UDP-glucosyltransferase (monoglucosyl) | 1,2-Diisoheptadecanoyl-sn-glycerol + UDPglucose <-> H+ + Monoglucosyl-1,2 diisoheptadecanoylglycerol + UDP | cytosol | - | - | -
isoheptadecanoyl-UDP-glucosyltransferase (diglucosyl) | Monoglucosyl-1,2 diisoheptadecanoylglycerol + UDPglucose <-> Diglucosyl-1,2 diisoheptadecanoylglycerol + H+ + UDP | cytosol | - | - | -
isoheptadecanoyl-lipoteichoic acid synthesis (n=24), linked, unsubstituted | 24 CDPglycerol + Diglucosyl-1,2 diisoheptadecanoylglycerol <-> 24 CMP + 24 H+ + Isoheptadecanoyllipoteichoic acid (n=24), linked, unsubstituted | cytosol | 2.7.8.12 | - | -
Isoheptadecanoyl-lipoteichoic acid synthesis n=24 linked glucose substituted | Isoheptadecanoyllipoteichoic acid (n=24), linked, unsubstituted + 24 UDPglucose <-> 24 H+ + Isoheptadecanoyllipoteichoic acid (n=24), linked, glucose substituted + 24 UDP | cytosol | - | - | -
Isoheptadecanoyl-lipoteichoic acid synthesis n=24 unlinked D-alanine substituted | 24 D-alanine + 24 ATP + Isoheptadecanoyllipoteichoic acid (n=24), linked, unsubstituted -> 24 AMP + 24 H2O + Isoheptadecanoyllipoteichoic acid (n=24), linked, D-alanine substituted + 24 Diphosphate | cytosol | - | - | -
isoheptadecanoyl-lipoteichoic acid synthesis (n=24), linked, N-acetylglucosamine substituted | Isoheptadecanoyllipoteichoic acid (n=24), linked, unsubstituted + 24 UDP-N-acetyl-alpha-D-glucosamine(2-) <-> 24 H+ + Isoheptadecanoyllipoteichoic acid (n=24), linked, N-acetyl-D-glucosamine + 24 UDP | cytosol | 2.7.8.- | g.32379.CDS.1016 | -
phosphoglucosamine mutase | D-Glucosamine 1-phosphate <-> D-Glucosamine 6-phosphate | cytosol | 5.4.2.10 | 888050.3.465_3.peg | -
Stearoyl-UDP-glucosyltransferase monoglucosyl | 1,2-Diacyl-sn-glycerol (dioctadecanoyl, n-C18:0) + UDPglucose -> H+ + Monoglucosyl-1,2 distearoylglycerol + UDP | cytosol | - | - | -
Stearoyl-UDP-glucosyltransferase diglucosyl | Monoglucosyl-1,2 distearoylglycerol + UDPglucose -> Diglucosyl-1,2 distearoylglycerol + H+ + UDP | cytosol | - | - | -
stearoyl-lipoteichoic acid synthesis (n=24), linked, unsubstituted | 24 CDPglycerol + Diglucosyl-1,2 distearoylglycerol <-> 24 CMP + 24 H+ + Stearoyllipoteichoic acid (n=24), linked, unsubstituted | cytosol | 2.7.8.12 | - | -
Stearoyl-lipoteichoic acsd synthesis n=24 linked glucose substituted | Stearoyllipoteichoic acid (n=24), linked, unsubstituted + 24 UDPglucose <-> 24 H+ + Stearoyllipoteichoic acid (n=24), linked, glucose substituted + 24 UDP | cytosol | - | - | -
Stearoyl-lipoteichoic acid synthesis n=24 unlinked D-alanine substituted | 24 D-alanine + 24 ATP + Stearoyllipoteichoic acid (n=24), linked, unsubstituted -> 24 AMP + 24 H2O + 24 Diphosphate + Stearoyllipoteichoic acid (n=24), linked, D-alanine substituted | cytosol | - | - | -
stearoyl-lipoteichoic acid synthesis (n=24), linked, N-acetylglucosamine substituted | Stearoyllipoteichoic acid (n=24), linked, unsubstituted + 24 UDP-N-acetyl-alpha-D-glucosamine(2-) <-> 24 H+ + Stearoyllipoteichoic acid (n=24), linked, N-acetyl-D-glucosamine + 24 UDP | cytosol | 2.7.8.- | g.32379.CDS.1016 | -
DTDP-4-Dehydrorhamnose 3, 5-Epimerase | dTDP-4-dehydro-6-deoxy-alpha-D-glucose(2-) -> dTDP-4-dehydro-6-deoxy-L-mannose(2-) | cytosol | 5.1.3.13 | g.32379.CDS.461 | -
anteisoheptadecanoyl-lipoteichoic acid synthesis (n=24), linked, unsubstituted | 24 CDPglycerol + Diglucosyl-1,2 dianteisoheptadecanoylglycerol <-> Anteisoheptadecanoyllipoteichoic acid (n=24), linked, unsubstituted + 24 CMP + 24 H+ | cytosol | 2.7.8.12 | - | -
Anteisoheptadecanoyl-lipoteichoic acid synthesis n=24 linked glucose substituted | Anteisoheptadecanoyllipoteichoic acid (n=24), linked, unsubstituted + 24 UDPglucose <-> Anteisoheptadecanoyllipoteichoic acid (n=24), linked, glucose substituted + 24 H+ + 24 UDP | cytosol | - | - | -
Anteisoheptadecanoyl-lipoteichoic acid synthesis n=24 unlinked D-alanine substituted | Anteisoheptadecanoyllipoteichoic acid (n=24), linked, unsubstituted + 24 D-alanine + 24 ATP -> Anteisoheptadecanoyllipoteichoic acid (n=24), linked, D-alanine substituted + 24 AMP + 24 H2O + 24 Diphosphate | cytosol | - | - | -
anteisoheptadecanoyl-lipoteichoic acid synthesis (n=24), linked, N-acetylglucosamine substituted | Anteisoheptadecanoyllipoteichoic acid (n=24), linked, unsubstituted + 24 UDP-N-acetyl-alpha-D-glucosamine(2-) <-> Anteisoheptadecanoyllipoteichoic acid (n=24), linked, N-acetyl-D-glucosamine + 24 H+ + 24 UDP | cytosol | 2.7.8.- | g.32379.CDS.1016 | -
myristoyl-lipoteichoic acid synthesis (n=24), linked, N-acetylglucosamine substituted | Myristoyllipoteichoic acid (n=24), linked, unsubstituted + 24 UDP-N-acetyl-alpha-D-glucosamine(2-) <-> 24 H+ + Myristoyllipoteichoic acid (n=24), linked, N-acetyl-D-glucosamine + 24 UDP | cytosol | 2.7.8.- | g.32379.CDS.1016 | -
palmitoyl-lipoteichoic acid synthesis (n=24), linked, N-acetylglucosamine substituted | Palmitoyllipoteichoic acid (n=24), linked, unsubstituted + 24 UDP-N-acetyl-alpha-D-glucosamine(2-) <-> 24 H+ + Palmitoyllipoteichoic acid (n=24), linked, N-acetyl-D-glucosamine + 24 UDP | cytosol | 2.7.8.- | g.32379.CDS.1016 | -
anteisopentadecanoyl-lipoteichoic acid synthesis (n=24), linked, N-acetylglucosamine substituted | Anteisopentadecanoyllipoteichoic acid (n=24), linked, unsubstituted + 24 UDP-N-acetyl-alpha-D-glucosamine(2-) <-> Anteisopentadecanoyllipoteichoic acid (n=24), linked, N-acetyl-D-glucosamine + 24 H+ + 24 UDP | cytosol | 2.7.8.- | g.32379.CDS.1016 | -
isotetradecanoyl-lipoteichoic acid synthesis (n=24), linked, N-acetylglucosamine substituted | Isotetradecanoyllipoteichoic acid (n=24), linked, unsubstituted + 24 UDP-N-acetyl-alpha-D-glucosamine(2-) <-> 24 H+ + Isotetradecanoyllipoteichoic acid (n=24), linked, N-acetyl-D-glucosamine + 24 UDP | cytosol | 2.7.8.- | g.32379.CDS.1016 | -
isopentadecanoyl-lipoteichoic acid synthesis (n=24), linked, N-acetylglucosamine substituted | Isopentadecanoyllipoteichoic acid (n=24), linked, unsubstituted + 24 UDP-N-acetyl-alpha-D-glucosamine(2-) <-> 24 H+ + Isopentadecanoyllipoteichoic acid (n=24), linked, N-acetyl-D-glucosamine + 24 UDP | cytosol | 2.7.8.- | g.32379.CDS.1016 | -
isohexadecanoyl-lipoteichoic acid synthesis (n=24), linked, N-acetylglucosamine substituted | Isohexadecanoyllipoteichoic acid (n=24), linked, unsubstituted + 24 UDP-N-acetyl-alpha-D-glucosamine(2-) <-> 24 H+ + Isohexadecanoyllipoteichoic acid (n=24), linked, N-acetyl-D-glucosamine + 24 UDP | cytosol | 2.7.8.- | g.32379.CDS.1016 | -
UDP-N-acetylenolpyruvoylglucosamine reductase | H+ + NADPH + UDP-N-acetyl-3-O-(1-carboxyvinyl)-D-glucosamine -> NADP+ + UDP-N-acetylmuramate | cytosol | 1.1.1.158 | g.32379.CDS.1340 | -
UDP-N-acetylmuramoyl-L-alanine synthetase | L-alanine + ATP + UDP-N-acetylmuramate -> ADP + H+ + phosphate + UDP-N-acetylmuramoyl-L-alanine | cytosol | 6.3.2.8 | g.32379.CDS.990 | -
UDP-N-acetylmuramoyl-L-alanyl-D-glutamate synthetase | ATP + D-Glutamate + UDP-N-acetylmuramoyl-L-alanine -> ADP + H+ + phosphate + UDP-N-acetylmuramoyl-L-alanyl-D-glutamate | cytosol | 6.3.2.9 | g.32379.CDS.272 | -
UDP-N-acetylmuramoyl-L-alanyl-D-glutamyl-meso-2,6-diaminopimelate synthetase | meso-2,6-Diaminoheptanedioate + ATP + UDP-N-acetylmuramoyl-L-alanyl-D-glutamate -> ADP + H+ + phosphate + UDP-N-acetylmuramoyl-L-alanyl-D-gamma-glutamyl-meso-2,6-diaminopimelate | cytosol | 6.3.2.13 | g.32379.CDS.1147 | -
UDP-N-acetylmuramoyl-L-alanyl-D-glutamyl-meso-2,6-diaminopimeloyl-D-alanyl-D-alanine synthetase | D-Alanyl-D-alanine + ATP + UDP-N-acetylmuramoyl-L-alanyl-D-gamma-glutamyl-meso-2,6-diaminopimelate -> ADP + H+ + phosphate + UDP-N-acetylmuramoyl-L-alanyl-D-glutamyl-meso-2,6-diaminopimeloyl-D-alanyl-D-alanine | cytosol | 6.3.2.15 | g.32379.CDS.743 | -
Undecaprenyl diphosphate synthase | Farnesyl diphosphate + 8 Isopentenyl diphosphate -> 8 Diphosphate + Undecaprenyl diphosphate | cytosol | 2.5.1.31 | - | -
URFGTT | 2-Octaprenyl-6-methoxy-1,4-benzoquinone + S-Adenosyl-L-methionine -> 2-Octaprenyl-3-methyl-6-methoxy-1,4-benzoquinone + S-Adenosyl-L-homocysteine + H+ | cytosol | 2.1.1.- | 888050.3.1190_13.peg | -